Organism: Zea mays
Source: MapMan bin assignment (MapMan store resource 537)

Genes assigned to this bin (3):
- LOC100303815 (bile acid sodium symporter)
- LOC100285991 (bile acid sodium symporter/ transporter)
- LOC103643358 (Bile Acid Sodium Symporter1)

MapMan bin: Solute transport > carrier-mediated transport > BART superfamily > BASS family > 2-keto acid transporter (BAT)
Identifier: 24.2.5.1.1
Parent bin: Solute transport > carrier-mediated transport > BART superfamily > BASS family
